EMBL GEMs Acholeplasma oculi: genome-scale metabolic model of Acholeplasma oculi
Built automatically with CarveMe from the RefSeq genome (Machado et al. 2018, PMID 30192979).

The model has 870 reactions, 685 metabolites and 279 genes. Metabolites by compartment: cytosol 502, extracellular space 112, periplasm 71.
The model file names no subsystems; reactions are grouped by the subsystem or pathway that their identifiers have in BiGG, VMH, KEGG or MetaCyc, so a group may be only a fragment of its pathway.

Subsystems (reactions, genes):
- Exchange and demand reactions: 110, 0
- Glycerophospholipid metabolism: 87, 10
- Cell Envelope Biosynthesis: 73, 12
- Nucleotide Salvage Pathway: 71, 39
- Transport: 61, 34
- Alternate Carbon Metabolism: 52, 40
- Transport, Inner Membrane: 44, 9
- Cofactor and Prosthetic Group Biosynthesis: 36, 19
- Transport, Outer Membrane Porin: 26, 0
- Transport, extracellular: 21, 4
- Inorganic Ion Transport and Metabolism: 21, 8
- Glycolysis / Gluconeogenesis: 19, 17
- Tyrosine, Tryptophan, and Phenylalanine Metabolism: 16, 12
- Membrane Lipid Metabolism: 15, 12
- Pentose phosphate pathway: 12, 10
- Threonine and Lysine Metabolism: 11, 10
- Purine and Pyrimidine Biosynthesis: 10, 6
- Arginine and proline metabolism: 9, 4
- Methionine Metabolism: 8, 5
- Folate Metabolism: 8, 6
- Murein Recycling: 7, 2
- Reactions with no subsystem: 7, 5
- Amino acids and related molecules: 6, 3
- Sterol Biosynthesis: 6, 3
- Pyruvate metabolism: 5, 4
- Cysteine Metabolism: 5, 4
- Carbohydrates and related molecules: 5, 4
- Oxidative Phosphorylation: 5, 5
- Valine, leucine, and isoleucine metabolism: 5, 3
- NAD Metabolism: 5, 2
- Tyrosine metabolism: 4, 0
- Amino Acid Metabolism: 4, 3
- Methylglyoxal Metabolism: 4, 4
- Pyrimidine metabolism: 4, 4
- Fatty Acid Metabolism: 4, 0
- Nucleotide Metabolism: 3, 3
- Starch metabolism: 3, 2
- ATP-driven transport: 3, 3
- Glycine and Serine Metabolism: 3, 2
- Glutamate metabolism: 3, 2
- Fatty acid synthesis: 3, 2
- Tryptophan metabolism: 2, 3
- Alanine and Aspartate Metabolism: 2, 2
- Starch and sucrose metabolism: 2, 3
- Aromatic Compound degradation: 2, 0
- Glycine, serine and threonine metabolism: 2, 2
- Folate biosynthesis: 2, 0
- Polyprenyl Metabolism: 2, 1
- Fructose and mannose metabolism: 2, 2
- Glucan Metabolism: 2, 2
- Laminarine Metabolism: 2, 2
- Biomass and maintenance functions: 2, 3
- Citric Acid Cycle: 2, 0
- Anaplerotic Reactions: 2, 2
- Pentose and glucuronate interconversions: 2, 0
- Glycine, serine, alanine, and threonine metabolism: 2, 1
- Xylan Metabolism: 2, 1
- Riboflavin metabolism: 1, 1
- Vitamins & Cofactor Biosynthesis: 1, 0
- Nucleotides: 1, 1
- Purine metabolism: 1, 0
- IMP Biosynthesis: 1, 0
- Cellulose Metabolism: 1, 1
- Secondary transporters: 1, 0
- Phosphate and sulfur: 1, 0
- Membrane bioenergetics: 1, 1
- Galactose metabolism: 1, 0
- One carbon pool by folate: 1, 1
- Putative Transporters: 1, 0
- Glycerolipid metabolism: 1, 1
- Glyoxylate Metabolism: 1, 0
- Nitrogen metabolism: 1, 1
- Glycogen Metabolism: 1, 1
- Glyoxylate and dicarboxylate metabolism: 1, 1
- Calvin cycle/Pentose phosphate pathway: 1, 0
- Glutathione metabolism: 1, 2
- Butanoate metabolism: 1, 0
- Lipids: 1, 2
- Fatty acid elongation: 1, 2
- 1 2 Propanediol Catabolism: 1, 0
- Wood Ljungadhl Pathway: 1, 0
- Nucleotides and nucleic acids: 1, 0
- Nicotinate and nicotinamide metabolism: 1, 1
- Central Metabolism: 1, 1
- Histidine metabolism: 1, 1
- Raffinose Metabolism: 1, 2
- Transport, Outer Membrane: 1, 0
- SUC transport: 1, 0
- Nucleotide interconversion: 1, 0
- Aminosugar metabolism: 1, 0
- UREA CYCLE: 1, 0

Biomass reaction Biomass reaction: 0.000215957 10-Formyltetrahydrofolate + 0.497466 L-Alanine + 0.000215957 S-Adenosyl-L-methionine + 0.286451 L-Arginine + 0.233442 L-Asparagine + 0.233442 L-Aspartate + 52.4155 ATP + 0.00504062 Calcium + 0.00504062 Chloride + 0.000557809 Coenzyme A + 9.68419e-05 Co2+ + 0.129292 CTP + 0.000686609 Cu2+ + 0.0886878 L-Cysteine + 0.0253397 DATP + 0.0261638 DCTP + 0.0261638 DGTP + 0.0253397 DTTP + 0.000215957 Flavin adenine dinucleotide oxidized + 0.00650293 Fe2+ + 0.00756142 Fe3+ + 0.254849 L-Glutamine + 0.254849 L-Glutamate + 0.59329 Glycine + 0.208303 GTP + 47.0666 H2O + 0.0917461 L-Histidine + 0.281354 L-Isoleucine + 0.189029 Potassium + 0.436303 L-Leucine + 0.332324 L-Lysine + 0.148832 L-Methionine + 0.00840103 Magnesium + 0.000215957 5,10-Methylenetetrahydrofolate + 0.000669178 Mn2+ + 9.68419e-05 Menaquinol 8 + 0.00177318 Nicotinamide adenine dinucleotide + 0.000432883 Nicotinamide adenine dinucleotide phosphate + 0.179414 L-Phenylalanine + 0.214074 L-Proline + 0.000215957 Pyridoxal 5'-phosphate + 0.000215957 Riboflavin + 0.208977 L-Serine + 0.004201 Sulfate + 0.000215957 5,6,7,8-Tetrahydrofolate + 0.000215957 Thiamine diphosphate + 0.245675 L-Threonine + 0.0550478 L-Tryptophan + 0.133541 L-Tyrosine + 0.0968419 Undecaprenyl-diphospho-N-acetylmuramoyl-(N-acetylglucosamine)-L-ala-D-glu-meso-2,6-diaminopimeloyl-D-ala-D-ala + 0.139553 UTP + 0.409798 L-Valine + 0.000330231 Zinc => 52.2462 ADP + 52.2462 H+ + 52.242 Phosphate + 0.749462 Diphosphate